L-lysine biosynthesis via DAP pathway in Octadecabacter antarcticus 307

Class: Amino-acid biosynthesis. Proteins placed by automatic annotation (unreviewed entries).

Sub-pathway: (S)-tetrahydrodipicolinate from L-aspartate
Step 1 of 4: aspartate kinase (EC 2.7.2.4). Genes: lysC (OAN307_c38480, M9RFT5)
  L-aspartate + ATP = 4-phospho-L-aspartate + ADP [RHEA:23776]
Step 2 of 4: aspartate-semialdehyde dehydrogenase (EC 1.2.1.11). Genes: asd (OAN307_c04730, M9R7A2)
  L-aspartate 4-semialdehyde + phosphate + NADP(+) = 4-phospho-L-aspartate + NADPH + H(+) [RHEA:24284]
Step 3 of 4: 4-hydroxy-tetrahydrodipicolinate synthase (EC 4.3.3.7). Genes: dapA (OAN307_c05390, M9R208)
  L-aspartate 4-semialdehyde + pyruvate = (2S,4S)-4-hydroxy-2,3,4,5-tetrahydrodipicolinate + H2O + H(+) [RHEA:34171]
Step 4 of 4: 4-hydroxy-tetrahydrodipicolinate reductase (EC 1.17.1.8). Genes: dapB (OAN307_c46160, M9RHW8)
  (S)-2,3,4,5-tetrahydrodipicolinate + NADP(+) + H2O = (2S,4S)-4-hydroxy-2,3,4,5-tetrahydrodipicolinate + NADPH + H(+) [RHEA:35331]
  (S)-2,3,4,5-tetrahydrodipicolinate + NAD(+) + H2O = (2S,4S)-4-hydroxy-2,3,4,5-tetrahydrodipicolinate + NADH + H(+) [RHEA:35323]

Sub-pathway: LL-2,6-diaminopimelate from (S)-tetrahydrodipicolinate (succinylase route)
Step 1 of 3: 2,3,4,5-tetrahydropyridine-2,6-dicarboxylate N-succinyltransferase (EC 2.3.1.117). Genes: dapD (OAN307_c04290, M9R8T6)
  (S)-2,3,4,5-tetrahydrodipicolinate + succinyl-CoA + H2O = (S)-2-succinylamino-6-oxoheptanedioate + CoA [RHEA:17325]
Step 3 of 3: succinyl-diaminopimelate desuccinylase (EC 3.5.1.18). Genes: dapE (OAN307_c04320, M9R337)
  N-succinyl-(2S,6S)-2,6-diaminopimelate + H2O = (2S,6S)-2,6-diaminopimelate + succinate [RHEA:22608]

Sub-pathway: DL-2,6-diaminopimelate from LL-2,6-diaminopimelate
Step 1 of 1: diaminopimelate epimerase (EC 5.1.1.7). Genes: dapF (OAN307_c01100, M9R6F0)
  (2S,6S)-2,6-diaminopimelate = meso-2,6-diaminopimelate [RHEA:15393]

Sub-pathway: L-lysine from DL-2,6-diaminopimelate
Step 1 of 1: diaminopimelate decarboxylase (EC 4.1.1.20). Genes: lysA (OAN307_c02120, M9R064)
  meso-2,6-diaminopimelate + H(+) = L-lysine + CO2 [RHEA:15101]
